Organism: Flavobacterium commune. Proteins placed by automatic annotation (unreviewed entries).

Sub-pathway: L-threonine from L-aspartate
Step 1 of 5: aspartate kinase (EC 2.7.2.4). Genes: BIW12_08050 (A0A1D9PA25)
  L-aspartate + ATP = 4-phospho-L-aspartate + ADP [RHEA:23776]
Step 1 of 5: aspartate kinase (EC 2.7.2.4); homoserine dehydrogenase (EC 1.1.1.3). Genes: BIW12_04190 (A0A1D9P821), BIW12_14065 (A0A1D9PE91)
  L-aspartate + ATP = 4-phospho-L-aspartate + ADP [RHEA:23776]
  L-homoserine + NAD(+) = L-aspartate 4-semialdehyde + NADH + H(+) [RHEA:15757]
  L-homoserine + NADP(+) = L-aspartate 4-semialdehyde + NADPH + H(+) [RHEA:15761]
Step 2 of 5: aspartate-semialdehyde dehydrogenase (EC 1.2.1.11). Genes: asd (BIW12_04905, A0A1D9P957)
  L-aspartate 4-semialdehyde + phosphate + NADP(+) = 4-phospho-L-aspartate + NADPH + H(+) [RHEA:24284]
Step 3 of 5: homoserine dehydrogenase (EC 1.1.1.3). Genes: BIW12_09840 (A0A1D9PBK4)
  L-homoserine + NAD(+) = L-aspartate 4-semialdehyde + NADH + H(+) [RHEA:15757]
  L-homoserine + NADP(+) = L-aspartate 4-semialdehyde + NADPH + H(+) [RHEA:15761]
Step 4 of 5: homoserine kinase (EC 2.7.1.39). Genes: thrB (BIW12_14060, A0A1D9PDQ1)
  L-homoserine + ATP = O-phospho-L-homoserine + ADP + H(+) [RHEA:13985]
Step 5 of 5: threonine synthase (EC 4.2.3.1). Genes: BIW12_14055 (A0A1D9PD14)
  O-phospho-L-homoserine + H2O = L-threonine + phosphate [RHEA:10840]

Pathway: L-threonine biosynthesis (amino-acid biosynthesis) in Flavobacterium commune.
